Organism: Sphaeroforma arctica JP610. Proteins placed by automatic annotation (unreviewed entries).

Sub-pathway: D-glyceraldehyde 3-phosphate and acetaldehyde from 2-deoxy-alpha-D-ribose 1-phosphate
Step 2 of 2: deoxyribose-phosphate aldolase (EC 4.1.2.4). Genes: SARC_00567 (A0A0L0GE84)
  2-deoxy-D-ribose 5-phosphate = D-glyceraldehyde 3-phosphate + acetaldehyde [RHEA:12821]

Pathway: 2-deoxy-D-ribose 1-phosphate degradation (carbohydrate degradation) in Sphaeroforma arctica JP610.
